One subsystem of ecHepG2 (ecModels, ecHepG2), a genome-scale metabolic model of Homo sapiens: 65 reactions and 7 genes.

1. (No1)
   GTP [cytosol] + H2O [cytosol] + 0.0071225 prot_P30793 [extracellular] => 6-[(1S,2R)-1,2-dihydroxy-3-triphosphooxypropyl]-7,8-dihydropterin [cytosol] + formate [cytosol]
   Genes: GCH1

2. (No1)
   6-[(1S,2R)-1,2-dihydroxy-3-triphosphooxypropyl]-7,8-dihydropterin [cytosol] + 0.0086806 prot_Q03393 [extracellular] => 6-pyruvoyltetrahydropterin [cytosol] + triphosphate [cytosol]
   Genes: PTS

3. (No1)
   6-pyruvoyltetrahydropterin [cytosol] + 2 H+ [cytosol] + 2 NADPH [cytosol] + 0.00017253 prot_P35270 [extracellular] => 2 NADP+ [cytosol] + tetrahydrobiopterin [cytosol]
   Genes: SPR

4. (reversible) (No1)
   2 NADP+ [cytosol] + tetrahydrobiopterin [cytosol] + 0.00017253 prot_P35270 [extracellular] => 6-pyruvoyltetrahydropterin [cytosol] + 2 H+ [cytosol] + 2 NADPH [cytosol]
   Genes: SPR

5. (No1)
   6-pyruvoyltetrahydropterin [cytosol] + H+ [cytosol] + NADPH [cytosol] + 0.00017253 prot_P35270 [extracellular] => 6-lactoyl-5,6,7,8-tetrahydropterin [cytosol] + NADP+ [cytosol]
   Genes: SPR

6. (No1)
   6-lactoyl-5,6,7,8-tetrahydropterin [cytosol] + H+ [cytosol] + NADPH [cytosol] + 0.00017253 prot_P35270 [extracellular] => NADP+ [cytosol] + tetrahydrobiopterin [cytosol]
   Genes: SPR

7. (reversible) (No1)
   NADP+ [cytosol] + tetrahydrobiopterin [cytosol] + 1.3889e-06 prot_P09417 [extracellular] => dihydrobiopterin [cytosol] + H+ [cytosol] + NADPH [cytosol]
   Genes: QDPR

8. (No1)
   dihydrobiopterin [cytosol] + H+ [cytosol] + NADPH [cytosol] + 1.3889e-05 prot_P09417 [extracellular] => NADP+ [cytosol] + tetrahydrobiopterin [cytosol]
   Genes: QDPR

9. (No1)
   6-[(1S,2R)-1,2-dihydroxy-3-triphosphooxypropyl]-7,8-dihydropterin [cytosol] + 3 H2O [cytosol] + 2.8607e-07 prot_P05186 [extracellular] => dihydroneopterin [cytosol] + 3 Pi [cytosol]
   Genes: ALPL

10. (reversible) (No1)
   6-[(1S,2R)-1,2-dihydroxy-3-triphosphooxypropyl]-7,8-dihydropterin [cytosol] + H2O [cytosol] + 0.0071225 prot_P30793 [extracellular] => 2,5-diamino-6-(5-triphosphoryl-3,4-trihydroxy-2-oxopentyl)-amino-4-oxopyrimidine [cytosol]
   Genes: GCH1

11. (No1)
   2,5-diamino-6-(5-triphosphoryl-3,4-trihydroxy-2-oxopentyl)-amino-4-oxopyrimidine [cytosol] + 0.0071225 prot_P30793 [extracellular] => 6-[(1S,2R)-1,2-dihydroxy-3-triphosphooxypropyl]-7,8-dihydropterin [cytosol] + H2O [cytosol]
   Genes: GCH1

12. (No1)
   2,5-diamino-6-(5-triphosphoryl-3,4-trihydroxy-2-oxopentyl)-amino-4-oxopyrimidine [cytosol] + 0.0071225 prot_P30793 [extracellular] => 2,5-diaminopyrimidine nucleoside triphosphate [cytosol]
   Genes: GCH1

13. (No1)
   2,5-diaminopyrimidine nucleoside triphosphate [cytosol] + formate [cytosol] + 0.0071225 prot_P30793 [extracellular] => formamidopyrimidine nucleoside triphosphate [cytosol] + H2O [cytosol]
   Genes: GCH1

14. (reversible) (No1)
   formamidopyrimidine nucleoside triphosphate [cytosol] + H2O [cytosol] + 0.0071225 prot_P30793 [extracellular] => 2,5-diaminopyrimidine nucleoside triphosphate [cytosol] + formate [cytosol]
   Genes: GCH1

15. (reversible) (No1)
   2,5-diaminopyrimidine nucleoside triphosphate [cytosol] + 0.0071225 prot_P30793 [extracellular] => 2,5-diamino-6-(5-triphosphoryl-3,4-trihydroxy-2-oxopentyl)-amino-4-oxopyrimidine [cytosol]
   Genes: GCH1

16. (No1)
   GTP [nucleus] + H2O [nucleus] + 0.0071225 prot_P30793 [extracellular] => 6-[(1S,2R)-1,2-dihydroxy-3-triphosphooxypropyl]-7,8-dihydropterin [nucleus] + formate [nucleus]
   Genes: GCH1

17. (No1)
   6-[(1S,2R)-1,2-dihydroxy-3-triphosphooxypropyl]-7,8-dihydropterin [nucleus] + 0.0086806 prot_Q03393 [extracellular] => 6-pyruvoyltetrahydropterin [nucleus] + triphosphate [nucleus]
   Genes: PTS

18. (No1)
   6-pyruvoyltetrahydropterin [nucleus] + 2 H+ [nucleus] + 2 NADPH [nucleus] + 0.00017253 prot_P35270 [extracellular] => 2 NADP+ [nucleus] + tetrahydrobiopterin [nucleus]
   Genes: SPR

19. (reversible) (No1)
   6-[(1S,2R)-1,2-dihydroxy-3-triphosphooxypropyl]-7,8-dihydropterin [nucleus] + H2O [nucleus] + 0.0071225 prot_P30793 [extracellular] => 2,5-diamino-6-(5-triphosphoryl-3,4-trihydroxy-2-oxopentyl)-amino-4-oxopyrimidine [nucleus]
   Genes: GCH1

20. (No1)
   2,5-diamino-6-(5-triphosphoryl-3,4-trihydroxy-2-oxopentyl)-amino-4-oxopyrimidine [nucleus] + 0.0071225 prot_P30793 [extracellular] => 6-[(1S,2R)-1,2-dihydroxy-3-triphosphooxypropyl]-7,8-dihydropterin [nucleus] + H2O [nucleus]
   Genes: GCH1

21. (No1)
   2,5-diamino-6-(5-triphosphoryl-3,4-trihydroxy-2-oxopentyl)-amino-4-oxopyrimidine [nucleus] + 0.0071225 prot_P30793 [extracellular] => 2,5-diaminopyrimidine nucleoside triphosphate [nucleus]
   Genes: GCH1

22. (No1)
   2,5-diaminopyrimidine nucleoside triphosphate [nucleus] + formate [nucleus] + 0.0071225 prot_P30793 [extracellular] => formamidopyrimidine nucleoside triphosphate [nucleus] + H2O [nucleus]
   Genes: GCH1

23. (reversible) (No1)
   formamidopyrimidine nucleoside triphosphate [nucleus] + H2O [nucleus] + 0.0071225 prot_P30793 [extracellular] => 2,5-diaminopyrimidine nucleoside triphosphate [nucleus] + formate [nucleus]
   Genes: GCH1

24. (reversible) (No1)
   2,5-diaminopyrimidine nucleoside triphosphate [nucleus] + 0.0071225 prot_P30793 [extracellular] => 2,5-diamino-6-(5-triphosphoryl-3,4-trihydroxy-2-oxopentyl)-amino-4-oxopyrimidine [nucleus]
   Genes: GCH1

25. (No1)
   GTP [cytosol] + H2O [cytosol] + 0.0071225 prot_P30793 [extracellular] => formamidopyrimidine nucleoside triphosphate [cytosol]
   Genes: GCH1

26. (No1)
   GTP [nucleus] + H2O [nucleus] + 0.0071225 prot_P30793 [extracellular] => formamidopyrimidine nucleoside triphosphate [nucleus]
   Genes: GCH1

27. (arm)
   4alpha-hydroxytetrahydrobiopterin => pmet_HMR_4539  (cytosol)
   Genes: PCBD2 or PCBD1

28. (No1)
   pmet_HMR_4539 [cytosol] + 1.1574e-05 prot_Q9H0N5 [extracellular] => H2O [cytosol] + O2-4a-cyclic-tetrahydrobiopterin [cytosol]
   Genes: PCBD2

29. (arm)
   O2-4a-cyclic-tetrahydrobiopterin => pmet_HMR_4541  (cytosol)
   Genes: PCBD2 or PCBD1

30. (No1)
   1.1574e-05 prot_Q9H0N5 [extracellular] + pmet_HMR_4541 [cytosol] => quinonoid dihydrobiopterin [cytosol]
   Genes: PCBD2

31. (reversible) (arm)
   quinonoid dihydrobiopterin => pmet_HMR_4541_REV  (cytosol)
   Genes: PCBD2 or PCBD1

32. (reversible) (No1)
   1.1574e-05 prot_Q9H0N5 [extracellular] + pmet_HMR_4541_REV [cytosol] => O2-4a-cyclic-tetrahydrobiopterin [cytosol]
   Genes: PCBD2

33. (reversible) (arm)
   H2O + O2-4a-cyclic-tetrahydrobiopterin => pmet_HMR_4539_REV  (cytosol)
   Genes: PCBD2 or PCBD1

34. (reversible) (No1)
   1.1574e-05 prot_Q9H0N5 [extracellular] + pmet_HMR_4539_REV [cytosol] => 4alpha-hydroxytetrahydrobiopterin [cytosol]
   Genes: PCBD2

35. (arm)
   4alpha-hydroxytetrahydrobiopterin => pmet_HMR_4543  (cytosol)
   Genes: PCBD2 or PCBD1

36. (No1)
   1.1574e-05 prot_Q9H0N5 [extracellular] + pmet_HMR_4543 [cytosol] => H2O [cytosol] + quinonoid dihydrobiopterin [cytosol]
   Genes: PCBD2

37. (reversible) (arm)
   H2O + quinonoid dihydrobiopterin => pmet_HMR_4543_REV  (cytosol)
   Genes: PCBD2 or PCBD1

38. (reversible) (No1)
   1.1574e-05 prot_Q9H0N5 [extracellular] + pmet_HMR_4543_REV [cytosol] => 4alpha-hydroxytetrahydrobiopterin [cytosol]
   Genes: PCBD2

39. (arm)
   4alpha-hydroxytetrahydrobiopterin => pmet_HMR_8538  (cytosol)
   Genes: PCBD2 or PCBD1

40. (No1)
   1.1574e-05 prot_Q9H0N5 [extracellular] + pmet_HMR_8538 [cytosol] => dihydrobiopterin [cytosol] + H2O [cytosol]
   Genes: PCBD2

41. (No2)
   1.1574e-05 prot_P61457 [extracellular] + pmet_HMR_8538 [cytosol] => dihydrobiopterin [cytosol] + H2O [cytosol]
   Genes: PCBD1

42. (reversible) (No2)
   1.1574e-05 prot_P61457 [extracellular] + pmet_HMR_4543_REV [cytosol] => 4alpha-hydroxytetrahydrobiopterin [cytosol]
   Genes: PCBD1

43. (No2)
   1.1574e-05 prot_P61457 [extracellular] + pmet_HMR_4543 [cytosol] => H2O [cytosol] + quinonoid dihydrobiopterin [cytosol]
   Genes: PCBD1

44. (reversible) (No2)
   1.1574e-05 prot_P61457 [extracellular] + pmet_HMR_4539_REV [cytosol] => 4alpha-hydroxytetrahydrobiopterin [cytosol]
   Genes: PCBD1

45. (reversible) (No2)
   1.1574e-05 prot_P61457 [extracellular] + pmet_HMR_4541_REV [cytosol] => O2-4a-cyclic-tetrahydrobiopterin [cytosol]
   Genes: PCBD1

46. (No2)
   1.1574e-05 prot_P61457 [extracellular] + pmet_HMR_4541 [cytosol] => quinonoid dihydrobiopterin [cytosol]
   Genes: PCBD1

47. (No2)
   pmet_HMR_4539 [cytosol] + 1.1574e-05 prot_P61457 [extracellular] => H2O [cytosol] + O2-4a-cyclic-tetrahydrobiopterin [cytosol]
   Genes: PCBD1

48. (arm)
   4alpha-hydroxytetrahydrobiopterin => pmet_HMR_4540  (nucleus)
   Genes: PCBD2 or PCBD1

49. (No1)
   1.1574e-05 prot_Q9H0N5 [extracellular] + pmet_HMR_4540 [nucleus] => H2O [nucleus] + O2-4a-cyclic-tetrahydrobiopterin [nucleus]
   Genes: PCBD2

50. (arm)
   O2-4a-cyclic-tetrahydrobiopterin => pmet_HMR_4542  (nucleus)
   Genes: PCBD2 or PCBD1

51. (No1)
   1.1574e-05 prot_Q9H0N5 [extracellular] + pmet_HMR_4542 [nucleus] => quinonoid dihydrobiopterin [nucleus]
   Genes: PCBD2

52. (reversible) (arm)
   quinonoid dihydrobiopterin => pmet_HMR_4542_REV  (nucleus)
   Genes: PCBD2 or PCBD1

53. (reversible) (No1)
   1.1574e-05 prot_Q9H0N5 [extracellular] + pmet_HMR_4542_REV [nucleus] => O2-4a-cyclic-tetrahydrobiopterin [nucleus]
   Genes: PCBD2

54. (reversible) (arm)
   H2O + O2-4a-cyclic-tetrahydrobiopterin => pmet_HMR_4540_REV  (nucleus)
   Genes: PCBD2 or PCBD1

55. (reversible) (No1)
   1.1574e-05 prot_Q9H0N5 [extracellular] + pmet_HMR_4540_REV [nucleus] => 4alpha-hydroxytetrahydrobiopterin [nucleus]
   Genes: PCBD2

56. (arm)
   4alpha-hydroxytetrahydrobiopterin => pmet_HMR_4544  (nucleus)
   Genes: PCBD2 or PCBD1

57. (No1)
   1.1574e-05 prot_Q9H0N5 [extracellular] + pmet_HMR_4544 [nucleus] => H2O [nucleus] + quinonoid dihydrobiopterin [nucleus]
   Genes: PCBD2

58. (reversible) (arm)
   H2O + quinonoid dihydrobiopterin => pmet_HMR_4544_REV  (nucleus)
   Genes: PCBD2 or PCBD1

59. (reversible) (No1)
   1.1574e-05 prot_Q9H0N5 [extracellular] + pmet_HMR_4544_REV [nucleus] => 4alpha-hydroxytetrahydrobiopterin [nucleus]
   Genes: PCBD2

60. (reversible) (No2)
   1.1574e-05 prot_P61457 [extracellular] + pmet_HMR_4544_REV [nucleus] => 4alpha-hydroxytetrahydrobiopterin [nucleus]
   Genes: PCBD1

61. (No2)
   1.1574e-05 prot_P61457 [extracellular] + pmet_HMR_4544 [nucleus] => H2O [nucleus] + quinonoid dihydrobiopterin [nucleus]
   Genes: PCBD1

62. (reversible) (No2)
   1.1574e-05 prot_P61457 [extracellular] + pmet_HMR_4540_REV [nucleus] => 4alpha-hydroxytetrahydrobiopterin [nucleus]
   Genes: PCBD1

63. (reversible) (No2)
   1.1574e-05 prot_P61457 [extracellular] + pmet_HMR_4542_REV [nucleus] => O2-4a-cyclic-tetrahydrobiopterin [nucleus]
   Genes: PCBD1

64. (No2)
   1.1574e-05 prot_P61457 [extracellular] + pmet_HMR_4542 [nucleus] => quinonoid dihydrobiopterin [nucleus]
   Genes: PCBD1

65. (No2)
   1.1574e-05 prot_P61457 [extracellular] + pmet_HMR_4540 [nucleus] => H2O [nucleus] + O2-4a-cyclic-tetrahydrobiopterin [nucleus]
   Genes: PCBD1

Subsystem: Biopterin metabolism